Organism: Tripterygium wilfordii
Source: MapMan bin assignment (PLAZA 5.0)

Genes assigned to this bin (1):
- TWI56G0292

MapMan bin: Phytohormone action > gibberellin > biosynthesis > ent-kaurenoic acid oxidase
Identifier: 11.6.1.4
Parent bin: Phytohormone action > gibberellin > biosynthesis
